UDP-alpha-D-glucuronate biosynthesis in Pseudogulbenkiania ferrooxidans 2002

Class: Nucleotide-sugar biosynthesis. Proteins placed by automatic annotation (unreviewed entries).

Sub-pathway: UDP-alpha-D-glucuronate from UDP-alpha-D-glucose
Step 1 of 1: UDP-glucose 6-dehydrogenase (EC 1.1.1.22). Genes: FuraDRAFT_2998 (B9Z632)
  UDP-alpha-D-glucose + 2 NAD(+) + H2O = UDP-alpha-D-glucuronate + 2 NADH + 3 H(+) [RHEA:23596]
